A KEGG organism pathway
Organism: Brucella melitensis bv. 1 16M (Prokaryotes > Bacteria > Alphaproteobacteria > Brucella)
Derived from the reference map by orthology, which does not show that the pathway is active here.

Reaction sequence 1
1) L-Glutamate => L-Glutamyl 5-phosphate. ATP + L-Glutamate <=> ADP + L-Glutamyl 5-phosphate (R00239, EC 2.7.2.11). Catalysed by glutamate 5-kinase: BMEI0207.
2) L-Glutamyl 5-phosphate => L-Glutamate 5-semialdehyde. L-Glutamate 5-semialdehyde + Orthophosphate + NADP+ <=> L-Glutamyl 5-phosphate + NADPH + H+ (R03313, EC 1.2.1.41). Catalysed by glutamate-5-semialdehyde dehydrogenase: BMEI0208.
3) L-Glutamate 5-semialdehyde <=> (S)-1-Pyrroline-5-carboxylate. L-Glutamate 5-semialdehyde <=> (S)-1-Pyrroline-5-carboxylate + H2O (R03314). Non-enzymatic.
4) (S)-1-Pyrroline-5-carboxylate <=> L-Proline. L-Proline + NADP+ <=> (S)-1-Pyrroline-5-carboxylate + NADPH + H+ (R01251, EC 1.5.1.2). Catalysed by pyrroline-5-carboxylate reductase: BMEII0509.

Reaction sequence 2
1) L-Arginine => L-Ornithine. L-Arginine + H2O <=> L-Ornithine + Urea (R00551, EC 3.5.3.1). Catalysed by arginase: BMEII0396.
2) L-Ornithine => Putrescine. L-Ornithine <=> Putrescine + CO2 (R00670, EC 4.1.1.17). Catalysed by ornithine decarboxylase: BMEII1133.

Reaction sequence 3
1) L-Proline => (S)-1-Pyrroline-5-carboxylate. L-Proline + Quinone <=> (S)-1-Pyrroline-5-carboxylate + Hydroquinone (R01253, EC 1.5.5.2). Catalysed by RHH-type transcriptional regulator, proline utilization regulon repressor / proline dehydrogenase / delta 1-pyrroline-5-carboxylate dehydrogenase: BMEII0564.
2) (S)-1-Pyrroline-5-carboxylate <=> L-Glutamate 5-semialdehyde. L-Glutamate 5-semialdehyde <=> (S)-1-Pyrroline-5-carboxylate + H2O (R03314). Non-enzymatic.
3) L-Glutamate 5-semialdehyde => L-Glutamate. L-Glutamate 5-semialdehyde + NADP+ + H2O <=> L-Glutamate + NADPH + H+ (R13148, EC 1.2.1.88). Catalysed by RHH-type transcriptional regulator, proline utilization regulon repressor / proline dehydrogenase / delta 1-pyrroline-5-carboxylate dehydrogenase: BMEII0564.

Reaction sequence 4
1) L-Ornithine <=> L-Glutamate 5-semialdehyde. L-Ornithine + 2-Oxoglutarate <=> L-Glutamate 5-semialdehyde + L-Glutamate (R00667, EC 2.6.1.13). Catalysed by ornithine--oxo-acid transaminase: BMEII0441.
2) L-Glutamate 5-semialdehyde <=> (S)-1-Pyrroline-5-carboxylate. L-Glutamate 5-semialdehyde <=> (S)-1-Pyrroline-5-carboxylate + H2O (R03314). Non-enzymatic.
3) (S)-1-Pyrroline-5-carboxylate <=> L-Proline. L-Proline + NAD+ <=> (S)-1-Pyrroline-5-carboxylate + NADH + H+ (R01248, EC 1.5.1.2). Catalysed by pyrroline-5-carboxylate reductase: BMEII0509. Alternatively: Reaction R01251 (BMEII0509), as in step 4 of reaction sequence 1.
4) L-Proline => (S)-1-Pyrroline-5-carboxylate. Reaction R01253 (BMEII0564), as in step 1 of reaction sequence 3.

Further reactions
* Agmatine => Putrescine. Agmatine + H2O <=> Putrescine + Urea (R01157, EC 3.5.3.11). Catalysed by agmatinase: BMEI1170, BMEI0110.
* N4-Acetylaminobutanal => 4-Acetamidobutanoate. N4-Acetylaminobutanal + NAD+ + H2O <=> 4-Acetamidobutanoate + NADH + H+ (R05050, EC 1.2.1.3). Catalysed by aldehyde dehydrogenase (NAD+): BMEII0124, BMEII0125, BMEII0141, BMEII0142, BMEII0242, BMEII0282, BMEII0608.
* gamma-L-Glutamylputrescine => gamma-Glutamyl-gamma-aminobutyraldehyde. gamma-L-Glutamylputrescine + H2O + Oxygen <=> gamma-Glutamyl-gamma-aminobutyraldehyde + Ammonia + Hydrogen peroxide (R07415, EC 1.4.3.-). Catalysed by gamma-glutamylputrescine oxidase: BMEII0521.
* 4-Guanidinobutanamide => 4-Guanidinobutanoate. 4-Guanidinobutanamide + H2O <=> 4-Guanidinobutanoate + Ammonia (R03180, EC 3.5.1.4). Catalysed by amidase: BMEII1134, BMEII0197.
* 4-Aminobutyraldehyde => 4-Aminobutanoate. 4-Aminobutyraldehyde + NADP+ + H2O <=> 4-Aminobutanoate + NADPH + H+ (R01986, EC 1.2.1.3). Catalysed by aldehyde dehydrogenase (NAD+): BMEII0124, BMEII0125, BMEII0141, BMEII0142, BMEII0242, BMEII0282, BMEII0608.
* 4-Aminobutyraldehyde => 4-Aminobutanoate. 4-Aminobutyraldehyde + NAD+ + H2O <=> 4-Aminobutanoate + NADH + H+ (R02549, EC 1.2.1.3). Catalysed by aldehyde dehydrogenase (NAD+): BMEII0124, BMEII0125, BMEII0141, BMEII0142, BMEII0242, BMEII0282, BMEII0608.
* Carboxyspermidine => Spermidine. Carboxyspermidine <=> Spermidine + CO2 (R09081, EC 4.1.1.96). Catalysed by carboxynorspermidine decarboxylase: BMEI1589.
* Creatinine <=> Creatine. Creatinine + H2O <=> Creatine (R01884, EC 3.5.2.10). Catalysed by creatinine amidohydrolase: BMEII0309.
* L-Glutamate 5-semialdehyde => L-Glutamate. L-Glutamate 5-semialdehyde + NAD+ + H2O <=> L-Glutamate + NADH + H+ (R00245, EC 1.2.1.88). Catalysed by RHH-type transcriptional regulator, proline utilization regulon repressor / proline dehydrogenase / delta 1-pyrroline-5-carboxylate dehydrogenase: BMEII0564.
* (S)-1-Pyrroline-5-carboxylate => L-Glutamate. (S)-1-Pyrroline-5-carboxylate + NAD+ + 2 H2O <=> L-Glutamate + NADH + H+ (R00707, EC 1.2.1.88). Catalysed by RHH-type transcriptional regulator, proline utilization regulon repressor / proline dehydrogenase / delta 1-pyrroline-5-carboxylate dehydrogenase: BMEII0564.
* L-1-Pyrroline-3-hydroxy-5-carboxylate => Hydroxyproline. Hydroxyproline + NAD+ <=> L-1-Pyrroline-3-hydroxy-5-carboxylate + NADH + H+ (R03291, EC 1.5.1.2). Catalysed by pyrroline-5-carboxylate reductase: BMEII0509.
* L-1-Pyrroline-3-hydroxy-5-carboxylate => Hydroxyproline. Hydroxyproline + NADP+ <=> L-1-Pyrroline-3-hydroxy-5-carboxylate + NADPH + H+ (R03293, EC 1.5.1.2). Catalysed by pyrroline-5-carboxylate reductase: BMEII0509.
* L-4-Hydroxyglutamate semialdehyde => L-erythro-4-Hydroxyglutamate. L-erythro-4-Hydroxyglutamate + NADH + H+ <=> L-4-Hydroxyglutamate semialdehyde + NAD+ + H2O (R05051, EC 1.2.1.88). Catalysed by RHH-type transcriptional regulator, proline utilization regulon repressor / proline dehydrogenase / delta 1-pyrroline-5-carboxylate dehydrogenase: BMEII0564.
* L-erythro-4-Hydroxyglutamate => (4R)-4-Hydroxy-2-oxoglutarate. L-erythro-4-Hydroxyglutamate + 2-Oxoglutarate <=> (4R)-4-Hydroxy-2-oxoglutarate + L-Glutamate (R05052, EC 2.6.1.1). Catalysed by aspartate aminotransferase: BMEI0516.
* L-erythro-4-Hydroxyglutamate => (4R)-4-Hydroxy-2-oxoglutarate. D-Aspartate + (4R)-4-Hydroxy-2-oxoglutarate <=> Oxaloacetate + L-erythro-4-Hydroxyglutamate (R05053, EC 2.6.1.21). Catalysed by D-alanine transaminase: BMEII0363.
* L-1-Pyrroline-3-hydroxy-5-carboxylate => L-erythro-4-Hydroxyglutamate. L-1-Pyrroline-3-hydroxy-5-carboxylate + NAD+ + 2 H2O <=> L-erythro-4-Hydroxyglutamate + NADH + H+ (R04444, EC 1.2.1.88). Catalysed by RHH-type transcriptional regulator, proline utilization regulon repressor / proline dehydrogenase / delta 1-pyrroline-5-carboxylate dehydrogenase: BMEII0564.
* L-1-Pyrroline-3-hydroxy-5-carboxylate => L-erythro-4-Hydroxyglutamate. L-1-Pyrroline-3-hydroxy-5-carboxylate + NADP+ + 2 H2O <=> L-erythro-4-Hydroxyglutamate + NADPH + H+ (R04445, EC 1.2.1.88). Catalysed by RHH-type transcriptional regulator, proline utilization regulon repressor / proline dehydrogenase / delta 1-pyrroline-5-carboxylate dehydrogenase: BMEII0564.
* L-Ornithine <=> L-Proline. L-Ornithine <=> L-Proline + Ammonia (R00671, EC 4.3.1.12). Catalysed by ornithine cyclodeaminase: BMEII0397.
* Peptide => L-Proline. Peptide + H2O <=> L-Proline + Peptide (R00135, EC 3.4.11.5). Catalysed by proline iminopeptidase: BMEI1608.
* trans-3-Hydroxy-L-proline => 1-Pyrroline-2-carboxylate. trans-3-Hydroxy-L-proline <=> 1-Pyrroline-2-carboxylate + H2O (R04374, EC 4.2.1.77). Catalysed by trans-L-3-hydroxyproline dehydratase: BMEI1586.
* Carboxynorspermidine => Norspermidine. Carboxynorspermidine <=> Norspermidine + CO2 (R09082, EC 4.1.1.96). Catalysed by carboxynorspermidine decarboxylase: BMEI1589.

Name of this pathway: Arginine and proline metabolism - Brucella melitensis bv. 1 16M
KEGG pathway bme00330
Class: Metabolism > Amino acid metabolism

Modules complete in this genome
* Polyamine biosynthesis, arginine => ornithine => putrescine (M00134)
* Proline biosynthesis, glutamate => proline (M00015)
* Proline degradation, proline => glutamate (M00970)
